glutathione-mediated detoxification I in Roseitalea porphyridii
Subsystem of Roseitalea-porphyridii (paromita98/RECONSTRUCTION-OF-GENOME-SCALE-METABOLIC-MODEL), a genome-scale metabolic model of Roseitalea porphyridii. It holds 8 reactions and 3 genes.

1. glutathione gamma-glutamylaminopeptidase (rxn00350_c0), EC 3.4.19.13
   H2O + GSH -> L-Glutamate + Cys-Gly  (cytosol)
   Genes: NZ_CP036532_1_1247992_1246370

2. L-Cysteine hydrogen-sulfide-lyase (deaminating; pyruvate-forming) (rxn00566_c0), EC 4.4.1.13, 4.4.1.6, 4.4.1.8
   H2O + L-Cysteine -> H+ + Pyruvate + NH3 + H2S  (cytosol)
   Genes: NZ_CP036532_1_393568_394593

3. L-Cystine L-Cysteine-lyase (deaminating) (rxn01735_c0), EC 4.4.1.13, 4.4.1.6, 4.4.1.8
   H2O + L-Cystine <-> Pyruvate + NH3 + Thiocysteine  (cytosol)
   Genes: NZ_CP036532_1_393568_394593

4. Cystathionine L-homocysteine-lyase (deaminating) (rxn00950_c0), EC 4.4.1.13, 4.4.1.6, 4.4.1.8
   H2O + Cystathionine -> Pyruvate + NH3 + Homocysteine  (cytosol)
   Genes: NZ_CP036532_1_2089901_2091067

5. Selenocystathionine L-homocysteine-lyase (deaminating) (rxn03379_c0), EC 4.4.1.13, 4.4.1.6, 4.4.1.8
   H2O + Selenocystathionine -> Pyruvate + NH3 + Selenohomocysteine  (cytosol)
   Genes: NZ_CP036532_1_2089901_2091067

6. S-Alkyl-L-cysteine alkylthiol-lyase (deaminating) (rxn06282_c0), EC 4.4.1.13, 4.4.1.6, 4.4.1.8
   H2O + H+ + S-Alkyl-L-cysteine -> Pyruvate + NH3 + Alkyl thiol  (cytosol)
   Genes: NZ_CP036532_1_2089901_2091067

7. RS-CH2-CH(NH3+)COO- thiol-lyase (deaminating) (rxn06404_c0), EC 4.4.1.13, 4.4.1.6, 4.4.1.8
   H2O + H+ + S-Aryl-L-cysteine -> Pyruvate + NH3 + RSH  (cytosol)
   Genes: NZ_CP036532_1_2089901_2091067

8. L-cystathionine L-homocysteine-lyase (deaminating; pyruvate-forming) (rxn15166_c0), EC 4.4.1.13, 4.4.1.6, 4.4.1.8
   H2O + (2R)-2-azaniumyl-4-{[(2R)-2-azaniumyl-2-carboxylatoethyl]sulfanyl}butanoate -> Pyruvate + NH3 + Homocysteine  (cytosol)
   Genes: NZ_CP036532_1_2089901_2091067

Genes: NZ_CP036532_1_1247992_1246370, NZ_CP036532_1_393568_394593, NZ_CP036532_1_2089901_2091067